Organism: Paracidovorax cattleyae. Proteins placed by automatic annotation (unreviewed entries).

Sub-pathway: L-histidine from 5-phospho-alpha-D-ribose 1-diphosphate
Step 1 of 9: ATP phosphoribosyltransferase (EC 2.4.2.17). Genes: hisG (SAMN04489708_11950, A0A1H0UDJ2)
  1-(5-phospho-beta-D-ribosyl)-ATP + diphosphate = 5-phospho-alpha-D-ribose 1-diphosphate + ATP [RHEA:18473]
Step 2 of 9: phosphoribosyl-ATP diphosphatase (EC 3.6.1.31). Genes: hisE (SAMN04489708_11975, A0A1H0UET8)
  1-(5-phospho-beta-D-ribosyl)-ATP + H2O = 1-(5-phospho-beta-D-ribosyl)-5'-AMP + diphosphate + H(+) [RHEA:22828]
Step 3 of 9: phosphoribosyl-AMP cyclohydrolase (EC 3.5.4.19); phosphoribosyl-ATP diphosphatase (EC 3.6.1.31). Genes: hisI (SAMN04489708_11974, A0A1H0UEB4)
  1-(5-phospho-beta-D-ribosyl)-5'-AMP + H2O = 1-(5-phospho-beta-D-ribosyl)-5-[(5-phospho-beta-D-ribosylamino)methylideneamino]imidazole-4-carboxamide [RHEA:20049]
  1-(5-phospho-beta-D-ribosyl)-ATP + H2O = 1-(5-phospho-beta-D-ribosyl)-5'-AMP + diphosphate + H(+) [RHEA:22828]
Step 4 of 9: 1-(5-phosphoribosyl)-5-[(5-phosphoribosylamino)methylideneamino]imidazole-4-carboxamide isomerase (EC 5.3.1.16). Genes: hisA (SAMN04489708_11960, A0A1H0UET3)
  1-(5-phospho-beta-D-ribosyl)-5-[(5-phospho-beta-D-ribosylamino)methylideneamino]imidazole-4-carboxamide = 5-[(5-phospho-1-deoxy-D-ribulos-1-ylimino)methylamino]-1-(5-phospho-beta-D-ribosyl)imidazole-4-carboxamide [RHEA:15469]
Step 5 of 9: imidazole glycerol-phosphate synthase (EC 4.3.2.10). Genes: hisF (SAMN04489708_11973, A0A1H0UEL1)
  5-[(5-phospho-1-deoxy-D-ribulos-1-ylimino)methylamino]-1-(5-phospho-beta-D-ribosyl)imidazole-4-carboxamide + L-glutamine = D-erythro-1-(imidazol-4-yl)glycerol 3-phosphate + 5-amino-1-(5-phospho-beta-D-ribosyl)imidazole-4-carboxamide + L-glutamate + H(+) [RHEA:24793]
Step 5 of 9: imidazole glycerol-phosphate synthase (EC 4.3.2.10); glutaminase (EC 3.5.1.2). Genes: hisH (SAMN04489708_11959, A0A1H0UDZ1)
  5-[(5-phospho-1-deoxy-D-ribulos-1-ylimino)methylamino]-1-(5-phospho-beta-D-ribosyl)imidazole-4-carboxamide + L-glutamine = D-erythro-1-(imidazol-4-yl)glycerol 3-phosphate + 5-amino-1-(5-phospho-beta-D-ribosyl)imidazole-4-carboxamide + L-glutamate + H(+) [RHEA:24793]
  L-glutamine + H2O = L-glutamate + NH4(+) [RHEA:15889]
Step 6 of 9: imidazoleglycerol-phosphate dehydratase (EC 4.2.1.19). Genes: hisB (SAMN04489708_11958, A0A1H0UDU6)
  D-erythro-1-(imidazol-4-yl)glycerol 3-phosphate = 3-(imidazol-4-yl)-2-oxopropyl phosphate + H2O [RHEA:11040]
Step 7 of 9: histidinol-phosphate transaminase (EC 2.6.1.9). Genes: hisC (SAMN04489708_11957, A0A1H0UE37)
  L-histidinol phosphate + 2-oxoglutarate = 3-(imidazol-4-yl)-2-oxopropyl phosphate + L-glutamate [RHEA:23744]
Step 9 of 9: histidinol dehydrogenase (EC 1.1.1.23). Genes: hisD (SAMN04489708_11952, A0A1H0UDH5)
  L-histidinol + 2 NAD(+) + H2O = L-histidine + 2 NADH + 3 H(+) [RHEA:20641]

Not placed at a step:
Other members. Genes: hisZ (SAMN04489708_13736, A0A1H0WEK3)

Pathway: L-histidine biosynthesis (amino-acid biosynthesis) in Paracidovorax cattleyae.
